Organism: Rattus norvegicus

Inferred computationally, by protein orthology, from the curated human pathway; names of forms and residue numbers follow that pathway's proteins.

Steps in order:

Reaction 1: sequestered tissue factor -> tissue factor
Reaction: F3 → PalmC, 2HC-F3
Location: plasma membrane
Where:
  PalmC, 2HC-F3: with S-palmitoyl-L-cysteine at 277, L-cystine (cross-link) at 218
References, PMID: 16397140, 4082113, 24452853, 2237820, 3928626, 9410905, 23621622, 28758160, 22201871, 2719077, 3261869, 2704749, 30861549, 29437578, 23006890, 9241745, 24696161
Next: step 2, step 10

Reaction 2: formation of TF:F7a complex
Reaction: factor VIIa:Ca2+ [extracellular region] + PalmC, 2HC-F3 [plasma membrane] → TF:FVIIa [plasma membrane]
Activators (+): Ca2+ [extracellular region]
Where:
  factor VIIa:Ca2+ = complex of 10xCbxE-F7(61-212), Ca2+, factor VIIa heavy chain (F7)
  10xCbxE-F7(61-212): with L-gamma-carboxyglutamic acid at 95, L-gamma-carboxyglutamic acid at 89, L-gamma-carboxyglutamic acid at 86, L-gamma-carboxyglutamic acid at 85, L-gamma-carboxyglutamic acid at 80, L-gamma-carboxyglutamic acid at 79, L-gamma-carboxyglutamic acid at 76, L-gamma-carboxyglutamic acid at 74, L-gamma-carboxyglutamic acid at 67, L-gamma-carboxyglutamic acid at 66
  TF:FVIIa = complex of factor VIIa, PalmC, 2HC-F3
  factor VIIa = complex of 10xCbxE-F7(61-212), factor VIIa heavy chain (F7), Ca2+
References, PMID: 2248955, 16757484, 8598903, 31003762, 7797546, 25403348, 8136382, 21622226, 8900128, 22652793
Next: step 3, step 7

Reaction 3: TF:FVIIa converts FX to FXa
Reaction: factor X [extracellular region] + TF:FVIIa [plasma membrane] + Ca2+ [extracellular region] → F10(183-234) [extracellular region] + TF:FVIIa:FXa [plasma membrane]
Enzyme or catalyst: TF:FVIIa [plasma membrane], serine-type endopeptidase activity (EC 3.4.21.-)
Activators (+): APLs [external side of plasma membrane]
Where:
  factor X = complex of F10(183-488), 11xCbxE-3D-F10(41-179)
  11xCbxE-3D-F10(41-179): with L-gamma-carboxyglutamic acid at 79, L-gamma-carboxyglutamic acid at 72, L-gamma-carboxyglutamic acid at 69, L-gamma-carboxyglutamic acid at 66, L-gamma-carboxyglutamic acid at 65, L-gamma-carboxyglutamic acid at 60, L-gamma-carboxyglutamic acid at 59, L-gamma-carboxyglutamic acid at 56, L-gamma-carboxyglutamic acid at 54, L-gamma-carboxyglutamic acid at 47, L-gamma-carboxyglutamic acid at 46, (2S,3R)-3-hydroxyaspartic acid at 103
  TF:FVIIa:FXa = complex of factor Xa, TF:FVIIa
  factor Xa = complex of F10(235-488), 20 Ca2+, 11xCbxE-3D-F10(41-179)
  APLs = any of PE, PS
  PE = phosphatidylethanolamine zwitterion
  PS = 3-sn-phosphatidyl-L-serine
References, PMID: 14756558, 20156644, 14750502, 16757484, 11438726, 25403348, 3527261, 8639673, 3261869, 33893900, 22652793, 6980899, 2248955, 33917935, 35853076, 8598903, 31003762, 21622226, 3488776, 8900128, 17200119, 14579355, 3275472, 1932002
Next: step 4, step 5
Leads on, in another pathway, to: TFPIβ binds TF:FVIIa:FXa

Reaction 4: FVII is activated within TF:FVII:FXa
Reaction: TF:FVII:FXa → TF:FVIIa:FXa
Location: plasma membrane
Enzyme or catalyst: TF:FVII:FXa, serine-type endopeptidase activity (active unit: factor Xa) (EC 3.4.21.-)
Where:
  TF:FVII:FXa = complex of TF:F7, factor Xa
  TF:F7 = complex of 10xCbxE-F7(61-466), PalmC, 2HC-F3, Ca2+
  10xCbxE-F7(61-466): with L-gamma-carboxyglutamic acid at 95, L-gamma-carboxyglutamic acid at 89, L-gamma-carboxyglutamic acid at 86, L-gamma-carboxyglutamic acid at 85, L-gamma-carboxyglutamic acid at 80, L-gamma-carboxyglutamic acid at 79, L-gamma-carboxyglutamic acid at 76, L-gamma-carboxyglutamic acid at 74, L-gamma-carboxyglutamic acid at 67, L-gamma-carboxyglutamic acid at 66
References, PMID: 20156644, 14750502, 11438726, 14579355, 22652793
Next: step 5
Leads on, in another pathway, to: TFPIβ binds TF:FVIIa:FXa

Reaction 5: TF:FVIIa:FXa ->TF:FVIIa + FXa
Reaction: TF:FVIIa:FXa [plasma membrane] → TF:FVIIa [plasma membrane] + factor Xa [extracellular region]
References, PMID: 8578528, 20156644, 14750502, 11438726, 14579355, 22652793
Next: step 6, step 3, step 7, step 9

Reaction 6: activation of factor VII
Reaction: Factor VII:Ca2+ → factor VIIa:Ca2+
Location: extracellular region
Enzyme or catalyst: factor Xa, serine-type endopeptidase activity (EC 3.4.21.-)
Where:
  Factor VII:Ca2+ = complex of Ca2+, 10xCbxE-F7(61-466)
References, PMID: 8427965, 11931672, 15456489, 8639673, 3488776, 3275472
Next: step 2

Reaction 7: TF:FVIIa converts FX to FXa
Reaction: 12xCbxE-3D-F9(47-461) [extracellular region] + TF:FVIIa [plasma membrane] → TF:FVIIa:FIXa [plasma membrane] + factor IX activation peptide (F9) [extracellular region]
Enzyme or catalyst: TF:FVIIa [plasma membrane], serine-type endopeptidase activity (EC 3.4.21.-)
Activators (+): Ca2+ [extracellular region]
Where:
  12xCbxE-3D-F9(47-461): with L-gamma-carboxyglutamic acid at 86, L-gamma-carboxyglutamic acid at 82, L-gamma-carboxyglutamic acid at 79, L-gamma-carboxyglutamic acid at 76, L-gamma-carboxyglutamic acid at 73, L-gamma-carboxyglutamic acid at 72, L-gamma-carboxyglutamic acid at 67, L-gamma-carboxyglutamic acid at 66, L-gamma-carboxyglutamic acid at 63, L-gamma-carboxyglutamic acid at 61, L-gamma-carboxyglutamic acid at 54, L-gamma-carboxyglutamic acid at 53, (2S,3R)-3-hydroxyaspartic acid at 110
  TF:FVIIa:FIXa = complex of factor IXa, TF:FVIIa
  factor IXa = complex of 12xCbxE-3D-HC-C178-F9(47-191), HC-C335-F9(227-461)
  12xCbxE-3D-HC-C178-F9(47-191): with L-gamma-carboxyglutamic acid at 86, L-gamma-carboxyglutamic acid at 82, L-gamma-carboxyglutamic acid at 79, L-gamma-carboxyglutamic acid at 76, L-gamma-carboxyglutamic acid at 73, L-gamma-carboxyglutamic acid at 72, L-gamma-carboxyglutamic acid at 67, L-gamma-carboxyglutamic acid at 66, L-gamma-carboxyglutamic acid at 63, L-gamma-carboxyglutamic acid at 61, L-gamma-carboxyglutamic acid at 54, L-gamma-carboxyglutamic acid at 53, (2S,3R)-3-hydroxyaspartic acid at 110, L-cystine (cross-link) at 178
  HC-C335-F9(227-461): with L-cystine (cross-link) at 335
References, PMID: 15634274, 14722079, 16757484, 31537632, 10858285, 7929250, 271951, 14963035, 11723140, 22652793, 2248955, 8598903, 659613, 2994716, 2040636, 22961984, 12529356
Follows, from another pathway: FIX is secreted
Next: step 8

Reaction 8: TF:FVIIa:FIXa ->TF:FVIIa + FIXa
Reaction: TF:FVIIa:FIXa [plasma membrane] → factor IXa [extracellular region] + TF:FVIIa [plasma membrane]
References, PMID: 8578528, 2248955, 22652793
Leads on, in another pathway, to: factor VIIIa + factor IXa -> factor VIIIa:factor IXa

Reaction 9: prothrombin -> activated thrombin (factor IIa) + thrombin activation peptide (Xa catalyst)
Reaction: 10xCbxE-F2(44-622) → activated thrombin (factor IIa) + 10xCbxE-F2(44-327)
Location: extracellular region
Enzyme or catalyst: factor Xa, serine-type endopeptidase activity (EC 3.4.21.-)
Negative regulators: factor Xa:Factor Xa inhibitors [plasma membrane]
Where:
  10xCbxE-F2(44-622): with L-gamma-carboxyglutamic acid at 75, L-gamma-carboxyglutamic acid at 72, L-gamma-carboxyglutamic acid at 69, L-gamma-carboxyglutamic acid at 68, L-gamma-carboxyglutamic acid at 63, L-gamma-carboxyglutamic acid at 62, L-gamma-carboxyglutamic acid at 59, L-gamma-carboxyglutamic acid at 57, L-gamma-carboxyglutamic acid at 50, L-gamma-carboxyglutamic acid at 49
  activated thrombin (factor IIa) = complex of F2(364-622), F2(315-363), 6 Ca2+
  10xCbxE-F2(44-327): with L-gamma-carboxyglutamic acid at 75, L-gamma-carboxyglutamic acid at 72, L-gamma-carboxyglutamic acid at 69, L-gamma-carboxyglutamic acid at 68, L-gamma-carboxyglutamic acid at 63, L-gamma-carboxyglutamic acid at 62, L-gamma-carboxyglutamic acid at 59, L-gamma-carboxyglutamic acid at 57, L-gamma-carboxyglutamic acid at 50, L-gamma-carboxyglutamic acid at 49
  factor Xa:Factor Xa inhibitors = complex of factor Xa, Factor Xa inhibitors
  Factor Xa inhibitors = any of apixaban, betrixaban, edoxaban, Xarelto, eribaxaban
  apixaban = apixaban [Guide to Pharmacology:6390]
  betrixaban = betrixaban [Guide to Pharmacology:9602]
  edoxaban = edoxaban [Guide to Pharmacology:7575]
  Xarelto = rivaroxaban [Guide to Pharmacology:6388]
  eribaxaban = eribaxaban [Guide to Pharmacology:7408]
References, PMID: 14982929, 25352938

Reaction 10: formation of TF:F7 complex
Reaction: PalmC, 2HC-F3 [plasma membrane] + Factor VII:Ca2+ [extracellular region] → TF:F7 [plasma membrane]
Activators (+): Ca2+ [extracellular region]
References, PMID: 14756558, 24452853, 3527261, 1874730, 8136382, 22652793, 30861549, 8578528, 8427965, 28150568, 3488776, 8900128, 7354023, 3275472
Next: step 11

Reaction 11: TF:FVII converts FX into FXa
Reaction: factor X [extracellular region] + TF:F7 [plasma membrane] → F10(183-234) [extracellular region] + TF:FVII:FXa [plasma membrane]
Enzyme or catalyst: TF:F7 [plasma membrane], serine-type endopeptidase activity (EC 3.4.21.-)
Activators (+): APLs [external side of plasma membrane]
References, PMID: 14756558, 20156644, 14750502, 16757484, 25403348, 3527261, 8639673, 3261869, 33893900, 11723140, 22652793, 6980899, 33917935, 35853076, 8598903, 31003762, 21622226, 3488776, 8900128, 17200119, 14579355, 3275472, 1932002

Members (5): F10, F2, F3, F7, F9

These steps make up the pathway: Initiation of coagulation cascade
Reactome R-RNO-9769735

Parent pathway: Coagulation pathway

References, PMID: 16397140, 24452853, 9410905, 31974204, 23621622, 22652793, 30861549, 29437578, 23006890, 37012986, 35708588, 28150568, 30919939, 34418279